One subsystem of EMBL GEMs Mycobacterium genavense ATCC 51234, a genome-scale metabolic model of Mycobacterium genavense ATCC 51234: 3 reactions and 4 genes.
The model file names no subsystems; reactions are grouped by the subsystem or pathway that their identifiers have in BiGG, VMH, KEGG or MetaCyc, so a group may be only a fragment of its pathway.

1. ACP1 FMN, EC 3.1.3.2
   FMN + H2O -> Phosphate + Riboflavin  (cytosol)
   Genes: WP_036468459.1

2. GTP cyclohydrolase II
   GTP + 3 H2O -> Formate + 2 H+ + Diphosphate + 2 5 Diamino 6 hydroxy 4 5 phosphoribosylamino pyrimidine  (cytosol)
   Genes: WP_025735876.1 or WP_025737177.1

3. Diaminohydroxyphosphoribosylaminopyrimidine deaminase
   H+ + H2O + 2 5 Diamino 6 hydroxy 4 5 phosphoribosylamino pyrimidine -> 5-Amino-6-(5'-phosphoribosylamino)uracil + Ammonium  (cytosol)
   Genes: WP_025735882.1

Subsystem: Riboflavin metabolism